Tyrosine, Tryptophan, and Phenylalanine Metabolism in Prochlorococcus marinus str NATL2A
Subsystem of EMBL GEMs Prochlorococcus marinus str NATL2A, a genome-scale metabolic model of Prochlorococcus marinus str NATL2A. It holds 17 reactions and 21 genes.
The model file names no subsystems; reactions are grouped by the subsystem or pathway that their identifiers have in BiGG, VMH, KEGG or MetaCyc, so a group may be only a fragment of its pathway.

reaction | equation | compartment | EC | gene rule | PMID
3-deoxy-D-arabino-heptulosonate 7-phosphate synthetase | D-Erythrose 4-phosphate + H2O + Phosphoenolpyruvate => 2-Dehydro-3-deoxy-D-arabino-heptonate 7-phosphate + Phosphate | cytosol | 2.5.1.54 | WP_011295651.1 | -
3-dehydroquinate synthase | 2-Dehydro-3-deoxy-D-arabino-heptonate 7-phosphate => 3-Dehydroquinate + Phosphate | cytosol | 4.2.3.4 | WP_011293650.1 | -
3-dehydroquinate dehydratase, irreversible | 3-Dehydroquinate => 3-Dehydroshikimate + H2O | cytosol | 4.2.1.10 | WP_011294208.1 or WP_011294354.1 | -
Shikimate dehydrogenase | 3-Dehydroshikimate + H+ + NADPH <=> NADP+ + Shikimate | cytosol | 1.1.1.282 | WP_011295657.1 | -
Shikimate kinase | ATP + Shikimate => ADP + H+ + Shikimate 5-phosphate | cytosol | 2.7.1.71 | WP_011294108.1 | -
3-phosphoshikimate 1-carboxyvinyltransferase | Phosphoenolpyruvate + Shikimate 5-phosphate <=> 5-O-(1-Carboxyvinyl)-3-phosphoshikimate + Phosphate | cytosol | 2.5.1.19 | WP_011293583.1 | -
Chorismate synthase | 5-O-(1-Carboxyvinyl)-3-phosphoshikimate => Chorismate + Phosphate | cytosol | 4.2.3.5 | WP_011294226.1 | -
Anthranilate synthase | Chorismate + L-Glutamine => Anthranilate + L-Glutamate + H+ + Pyruvate | cytosol | 4.1.3.27 | WP_011294185.1 or (WP_011294185.1 and WP_011295493.1) | -
Anthranilate phosphoribosyltransferase | Anthranilate + 5-Phospho-alpha-D-ribose 1-diphosphate => Diphosphate + N-(5-Phospho-D-ribosyl)anthranilate | cytosol | 2.4.2.18 | WP_011293792.1 or WP_011294185.1 | -
Phosphoribosylanthranilate isomerase (irreversible) | N-(5-Phospho-D-ribosyl)anthranilate => 1-(2-Carboxyphenylamino)-1-deoxy-D-ribulose 5-phosphate | cytosol | 5.3.1.24 | WP_011294499.1 | -
Indole-3-glycerol-phosphate synthase | 1-(2-Carboxyphenylamino)-1-deoxy-D-ribulose 5-phosphate + H+ => C'-(3-Indolyl)-glycerol 3-phosphate + CO2 + H2O | cytosol | 4.1.1.48 | WP_011294951.1 | -
Tryptophan synthase (indoleglycerol phosphate) | C'-(3-Indolyl)-glycerol 3-phosphate + L-Serine => Glyceraldehyde 3-phosphate + H2O + L-Tryptophan | cytosol | 4.2.1.20 | WP_011293542.1 and WP_011294164.1 | -
Phenylalanine transaminase | 2-Oxoglutarate + L-Phenylalanine <=> L-Glutamate + Phenylpyruvate | cytosol | 2.6.1.9 | WP_011293640.1 or WP_011294781.1 or WP_011295411.1 | -
Tyrosine transaminase | 2-Oxoglutarate + L-Tyrosine <=> 3-(4-Hydroxyphenyl)pyruvate + L-Glutamate | cytosol | 2.6.1.1, 2.6.1.5, 2.6.1.57 | WP_011293640.1 or WP_011294781.1 or WP_011295411.1 | -
Chorismate mutase | Chorismate => Prephenate | cytosol | 5.4.99.5 | WP_011294888.1 | -
Prephenate dehydrogenase | NAD+ + Prephenate => 3-(4-Hydroxyphenyl)pyruvate + CO2 + NADH | cytosol | 1.3.1.12 | WP_011295480.1 | -
Prephenate dehydratase | H+ + Prephenate => CO2 + H2O + Phenylpyruvate | cytosol | 4.2.1.91 | WP_011295415.1 | -